Organism: Trifolium pratense
Source: MapMan bin assignment (PLAZA 5.0)

Genes assigned to this bin (2):
- TPR.G26230
- TPR.G7945

MapMan bin: DNA damage response > homologous recombination repair (HR) > BRCA1-BARD1 DNA-damage response heterodimer > component BRCA1/BARD1
Identifier: 14.3.1.1
Parent bin: DNA damage response > homologous recombination repair (HR) > BRCA1-BARD1 DNA-damage response heterodimer
